AGORA2 Bifidobacterium adolescentis ERR1022320: Purine synthesis
Organism: Bifidobacterium adolescentis ERR1022320
11 reactions and 11 genes.

- N6-(1,2-Dicarboxyethyl)-AMP <=> AMP + Fumarate in the cytosol. adenylsuccinate lyase (EC 4.3.2.2), encoded by ERR1022320.contigs.RAST.CDS.865.
- (S)-2-[5-Amino-1-(5-phospho-D-ribosyl)imidazole-4-carboxamido]succinate <=> 5-Amino-1-(5-Phospho-D-ribosyl)imidazole-4-carboxamide + Fumarate in the cytosol. adenylosuccinate lyase (EC 4.3.2.2), encoded by ERR1022320.contigs.RAST.CDS.865.
- 10-Formyltetrahydrofolate + 5-Amino-1-(5-Phospho-D-ribosyl)imidazole-4-carboxamide <=> 5-Formamido-1-(5-phospho-D-ribosyl)imidazole-4-carboxamide + 5,6,7,8-Tetrahydrofolate in the cytosol. Phosphoribosylaminoimidazolecarboxamide Formyltransferase (EC 2.1.2.3), encoded by ERR1022320.contigs.RAST.CDS.1098 and ERR1022320.contigs.RAST.CDS.1098.
- H2O + IMP <=> 5-Formamido-1-(5-phospho-D-ribosyl)imidazole-4-carboxamide in the cytosol. IMP Cyclohydrolase (EC 2.1.2.3, 3.5.4.10), encoded by ERR1022320.contigs.RAST.CDS.1098 and ERR1022320.contigs.RAST.CDS.1098.
- L-glutamine + H2O + 5-Phospho-alpha-D-ribose 1-diphosphate => L-glutamate + Diphosphate + 5-Phospho-beta-D-ribosylamine in the cytosol. Glutamine Phosphoribosyldiphosphate Amidotransferase (EC 2.4.2.14), encoded by ERR1022320.contigs.RAST.CDS.830.
- ATP + Glycine + 5-Phospho-beta-D-ribosylamine => ADP + N1-(5-Phospho-D-ribosyl)glycinamide + H+ + phosphate in the cytosol. phosphoribosylglycinamide synthetase (EC 6.3.4.13), encoded by ERR1022320.contigs.RAST.CDS.1513 or ERR1022320.contigs.RAST.CDS.828.
- ATP + Formate + N1-(5-Phospho-D-ribosyl)glycinamide => ADP + N2-Formyl-N1-(5-phospho-D-ribosyl)glycinamide + H+ + phosphate in the cytosol. GAR transformylase-T (EC 2.1.2.-), encoded by ERR1022320.contigs.RAST.CDS.835.
- ATP + N2-Formyl-N1-(5-phospho-D-ribosyl)glycinamide + L-glutamine + H2O => ADP + 2-(Formamido)-N1-(5-phospho-D-ribosyl)acetamidine + L-glutamate + H+ + phosphate in the cytosol. Phosphoribosylformylglycinamidine Synthase (EC 6.3.5.3), encoded by ERR1022320.contigs.RAST.CDS.833 and unknown gene and ERR1022320.contigs.RAST.CDS.833.
- ATP + 2-(Formamido)-N1-(5-phospho-D-ribosyl)acetamidine => ADP + 5-amino-1-(5-phospho-D-ribosyl)imidazole + 2 H+ + phosphate in the cytosol. phosphoribosylaminoimidazole synthase (EC 6.3.3.1), encoded by ERR1022320.contigs.RAST.CDS.829.
- 5-amino-1-(5-phospho-D-ribosyl)imidazole + ATP + Bicarbonate => 5-amino-1-(5-phospho-D-ribosyl)imidazole-4-carboxylate + ADP + H+ + phosphate in the cytosol. Phosphoribosylaminoimidazole carboxylase (EC 4.1.1.21), encoded by ERR1022320.contigs.RAST.CDS.825 and ERR1022320.contigs.RAST.CDS.824.
- 5-amino-1-(5-phospho-D-ribosyl)imidazole-4-carboxylate + L-aspartate + ATP => (S)-2-[5-Amino-1-(5-phospho-D-ribosyl)imidazole-4-carboxamido]succinate + ADP + H+ + phosphate in the cytosol. phosphoribosylaminoimidazolesuccinocarboxamide synthase (EC 6.3.2.6), encoded by ERR1022320.contigs.RAST.CDS.834.

Genes: ERR1022320.contigs.RAST.CDS.865, ERR1022320.contigs.RAST.CDS.1098, ERR1022320.contigs.RAST.CDS.825, ERR1022320.contigs.RAST.CDS.824, ERR1022320.contigs.RAST.CDS.835, ERR1022320.contigs.RAST.CDS.830, ERR1022320.contigs.RAST.CDS.1513, ERR1022320.contigs.RAST.CDS.828, ERR1022320.contigs.RAST.CDS.829, ERR1022320.contigs.RAST.CDS.834, ERR1022320.contigs.RAST.CDS.833